Cofactor and Prosthetic Group Biosynthesis in Paraburkholderia caryophylli Ballard 720
Subsystem of EMBL GEMs Paraburkholderia caryophylli Ballard 720, a genome-scale metabolic model of Paraburkholderia caryophylli Ballard 720. It holds 141 reactions and 138 genes.
The model file names no subsystems; reactions are grouped by the subsystem or pathway that their identifiers have in BiGG, VMH, KEGG or MetaCyc, so a group may be only a fragment of its pathway.

reaction | equation | compartment | EC | gene rule | PMID
4-amino-4-deoxychorismate synthase | Chorismate + L-Glutamine => 4-amino-4-deoxychorismate + L-Glutamate | cytosol | 2.6.1.85 | pabB | -
4-aminobenzoate synthase | 4-amino-4-deoxychorismate => 4-Aminobenzoate + H+ + Pyruvate | cytosol | 4.1.3.38 | pabB or mltG | -
Dihydropteroate synthase | 4-Aminobenzoate + 6-hydroxymethyl-dihydropterin pyrophosphate => Dihydropteroate + Diphosphate | cytosol | 2.5.1.15 | WP_085224119.1 | -
Dihydrofolate synthase | ATP + Dihydropteroate + L-Glutamate => ADP + 7,8-Dihydrofolate + H+ + Phosphate | cytosol | 6.3.2.17 | folC | -
Dihydrofolate reductase | 7,8-Dihydrofolate + H+ + NADPH <=> NADP+ + 5,6,7,8-Tetrahydrofolate | cytosol | 1.5.1.3 | U0034_RS15710 | -
1-deoxy-D-xylulose 5-phosphate synthase | Glyceraldehyde 3-phosphate + H+ + Pyruvate => CO2 + 1-deoxy-D-xylulose 5-phosphate | cytosol | 2.2.1.7 | dxs | -
1-deoxy-D-xylulose reductoisomerase | 1-deoxy-D-xylulose 5-phosphate + H+ + NADPH => 2-C-methyl-D-erythritol 4-phosphate + NADP+ | cytosol | 1.1.1.267 | U0034_RS01735 | -
2-C-methyl-D-erythritol 4-phosphate cytidylyltransferase | 2-C-methyl-D-erythritol 4-phosphate + CTP + H+ => 4-(cytidine 5'-diphospho)-2-C-methyl-D-erythritol + Diphosphate | cytosol | 2.7.7.60 | ispD | -
4-(cytidine 5'-diphospho)-2-C-methyl-D-erythritol kinase | 4-(cytidine 5'-diphospho)-2-C-methyl-D-erythritol + ATP => 2-phospho-4-(cytidine 5'-diphospho)-2-C-methyl-D-erythritol + ADP + H+ | cytosol | 2.7.1.148 | ispE | -
2-C-methyl-D-erythritol 2,4-cyclodiphosphate synthase | 2-phospho-4-(cytidine 5'-diphospho)-2-C-methyl-D-erythritol => 2-C-methyl-D-erythritol 2,4-cyclodiphosphate + CMP | cytosol | 4.6.1.12 | ispF | -
2C-methyl-D-erythritol 2,4 cyclodiphosphate dehydratase | 2-C-methyl-D-erythritol 2,4-cyclodiphosphate + NADH => 1-hydroxy-2-methyl-2-(E)-butenyl 4-diphosphate + H2O + NAD+ | cytosol | - | ispG or U0034_RS17975 | -
1-hydroxy-2-methyl-2-(E)-butenyl 4-diphosphate reductase (dmpp) | H+ + 1-hydroxy-2-methyl-2-(E)-butenyl 4-diphosphate + NADH => Dimethylallyl diphosphate + H2O + NAD+ | cytosol | 1.17.1.2 | WP_085226724.1 or ispH or ispH | -
Dimethylallyltranstransferase | Dimethylallyl diphosphate + Isopentenyl diphosphate => Geranyl diphosphate + Diphosphate | cytosol | 2.5.1.1 | U0034_RS27305 | -
Geranyltranstransferase | Geranyl diphosphate + Isopentenyl diphosphate => Farnesyl diphosphate + Diphosphate | cytosol | 2.5.1.10 | U0034_RS27305 or hpnD | -
Heme O synthase | Farnesyl diphosphate + H2O + Protoheme => Heme O + Diphosphate | cytosol | 2.5.1.- | cyoE | -
Octaprenyl pyrophosphate synthase | Farnesyl diphosphate + 5 Isopentenyl diphosphate => All-trans-Octaprenyl diphosphate + 5 Diphosphate | cytosol | 2.5.1.90 | U0034_RS06850 | -
1,4-dihydroxy-2-naphthoate octaprenyltransferase | 1,4-Dihydroxy-2-naphthoate + All-trans-Octaprenyl diphosphate => 2-Demethylmenaquinone 8 + CO2 + H+ + Diphosphate | cytosol | - | - | -
S-adenosylmethione:2-demethylmenaquinone methyltransferase | 2-Demethylmenaquinone 8 + S-Adenosyl-L-methionine => S-Adenosyl-L-homocysteine + H+ + Menaquinone 8 | cytosol | - | araH or ubiE or WP_085230704.1 | -
L-aspartate oxidase | L-Aspartate + Menaquinone 8 => H+ + Iminoaspartate + Menaquinol 8 | cytosol | - | U0034_RS26085 or nadB | -
Quinolinate synthase | Dihydroxyacetone phosphate + Iminoaspartate => 2 H2O + Phosphate + Quinolinate | cytosol | 2.5.1.72 | nadA | -
Nicotinate-nucleotide diphosphorylase (carboxylating) | 2 H+ + 5-Phospho-alpha-D-ribose 1-diphosphate + Quinolinate => CO2 + Nicotinate D-ribonucleotide + Diphosphate | cytosol | 2.4.2.19 | WP_085230403.1 | -
Hydroxybenzoate octaprenyltransferase | 4-Hydroxybenzoate + All-trans-Octaprenyl diphosphate => 3-Octaprenyl-4-hydroxybenzoate + Diphosphate | cytosol | 2.5.1.39 | ubiA | -
Octaprenyl-hydroxybenzoate decarboxylase | 3-Octaprenyl-4-hydroxybenzoate + H+ => 2-Octaprenylphenol + CO2 | cytosol | 4.1.1.98 | U0034_RS04630 or U0034_RS03590 or U0034_RS07195 or (U0034_RS04630 and U0034_RS07195) | -
2-Octaprenylphenol hydroxylase | 2-Octaprenylphenol + 0.5 O2 => 2-Octaprenyl-6-hydroxyphenol | cytosol | - | ubiB | -
Undecaprenyl diphosphate synthase | Farnesyl diphosphate + 8 Isopentenyl diphosphate => 8 Diphosphate + Undecaprenyl diphosphate | cytosol | 2.5.1, 2.5.1.31, 2.5.1. | uppS | -
1-hydroxy-2-methyl-2-(E)-butenyl 4-diphosphate reductase (ipdp) | H+ + 1-hydroxy-2-methyl-2-(E)-butenyl 4-diphosphate + NADH => H2O + Isopentenyl diphosphate + NAD+ | cytosol | 1.17.1.2 | WP_085226724.1 or ispH or ispH | -
Pyridoxine 5'-phosphate synthase | 1-deoxy-D-xylulose 5-phosphate + NAD+ + O-Phospho-4-hydroxy-L-threonine => CO2 + H+ + 2 H2O + NADH + Pyridoxine 5'-phosphate + Phosphate | cytosol | - | pdxA or (pdxJ and pdxA) | -
Pyridoxine 5'-phosphate oxidase | O2 + Pyridoxine 5'-phosphate => Hydrogen peroxide + Pyridoxal 5'-phosphate | cytosol | 1.4.3.5 | pdxH or U0034_RS00665 | -
D-alanine transaminase | D-Alanine + Pyridoxal 5'-phosphate => Pyridoxamine 5'-phosphate + Pyruvate | cytosol | - | glyA | -
Hypothetical enyme | H2O + Pyridoxamine 5'-phosphate => Phosphate + Pyridoxamine | cytosol | 3.1.3.74 | - | -
Pyridoxamine kinase | ATP + Pyridoxamine => ADP + H+ + Pyridoxamine 5'-phosphate | cytosol | 2.7.1.35 | pdxY | -
Pyridoxamine 5'-phosphate oxidase | H2O + O2 + Pyridoxamine 5'-phosphate => Hydrogen peroxide + Ammonium + Pyridoxal 5'-phosphate | cytosol | 1.4.3.5 | pdxH or U0034_RS00665 | -
Alanine transaminase | L-Alanine + Pyridoxal 5'-phosphate => Pyridoxamine 5'-phosphate + Pyruvate | cytosol | - | glyA | -
Pyridoxal 5-phosphate phosphatase | H2O + Pyridoxal 5'-phosphate => Phosphate + Pyridoxal | cytosol | 3.1.3.74 | pdxY or U0034_RS09290 | -
Pyridoxal kinase | ATP + Pyridoxal => ADP + H+ + Pyridoxal 5'-phosphate | cytosol | 2.7.1.35 | pdxY | -
Pyridoxine 5-phosphate phosphatase | H2O + Pyridoxine 5'-phosphate => Phosphate + Pyridoxine | cytosol | 3.1.3.74 | pdxY | -
Pyridoxine kinase | ATP + Pyridoxine => ADP + H+ + Pyridoxine 5'-phosphate | cytosol | 2.7.1.35 | pdxY | -
Thiazole phosphate synthesis | ATP + L-Cysteine + 1-deoxy-D-xylulose 5-phosphate + L-Tyrosine => 4-Methyl-5-(2-phosphoethyl)-thiazole + L-Alanine + AMP + CO2 + H+ + H2O + Diphosphate + 4-Hydroxy-benzyl alcohol | cytosol | - | thiL or U0034_RS07720 | -
Thiamine-phosphate diphosphorylase | 2-Methyl-4-amino-5-hydroxymethylpyrimidine diphosphate + 4-Methyl-5-(2-phosphoethyl)-thiazole + H+ => Diphosphate + Thiamin monophosphate | cytosol | 2.5.1.3 | thiE | -
Thiamine-phosphate kinase | ATP + Thiamin monophosphate => ADP + Thiamine diphosphate | cytosol | 2.7.4.16 | thiL | -
Thiamin pyrophosphatase | H2O + Thiamine diphosphate => H+ + Phosphate + Thiamin monophosphate | cytosol | 3.6.1.15 | U0034_RS06325 | -
Gamma-glutamylcysteine synthetase | ATP + L-Cysteine + L-Glutamate => ADP + Gamma-L-Glutamyl-L-cysteine + H+ + Phosphate | cytosol | 6.3.2.2 | gshA | -
Glutathione synthetase | ATP + Gamma-L-Glutamyl-L-cysteine + Glycine => ADP + Reduced glutathione + H+ + Phosphate | cytosol | 6.3.2.3 | gshB | -
Formaldehyde glutathione ligase (spontaneous) | Formaldehyde + Reduced glutathione <=> Hydroxymethylglutathione | cytosol | 4.4.1.22 | none (spontaneous) | -
Formaldehyde dehydrogenase | Hydroxymethylglutathione + NAD+ <=> S-Formylglutathione + H+ + NADH | cytosol | 1.1.1, 1.1.1.284 | U0034_RS13495 | -
S-Formylglutathione hydralase | S-Formylglutathione + H2O => Formate + Reduced glutathione + H+ | cytosol | 3.1.2.12 | fghA | -
Glutathione oxidoreductase | Oxidized glutathione + H+ + NADPH <=> 2 Reduced glutathione + NADP+ | cytosol | 1.8.1.7 | U0034_RS24255 | -
Glutamyl-tRNA synthetase | ATP + L-Glutamate + TRNA (Glu) => AMP + L-Glutamyl-tRNA(Glu) + Diphosphate | cytosol | 6.1.1.24 | gltX or gluQRS | -
Glutamyl-tRNA reductase | L-Glutamyl-tRNA(Glu) + H+ + NADPH => L-Glutamate 1-semialdehyde + NADP+ + TRNA (Glu) | cytosol | 1.2.1.70 | hemA | -
Glutamate-1-semialdehyde aminotransferase | L-Glutamate 1-semialdehyde <=> 5-Amino-4-oxopentanoate | cytosol | 5.4.3.8 | hemL | -
Porphobilinogen synthase | 2 5-Amino-4-oxopentanoate => H+ + 2 H2O + Porphobilinogen | cytosol | 4.2.1.24 | hemB | -
Hydroxymethylbilane synthase | H2O + 4 Porphobilinogen => Hydroxymethylbilane + 4 Ammonium | cytosol | 4.3.1.8 | hemC | -
Uroporphyrinogen-III synthase | Hydroxymethylbilane => H2O + Uroporphyrinogen III | cytosol | 4.2.1.75 | - | -
Uroporphyrinogen methyltransferase | 2 S-Adenosyl-L-methionine + Uroporphyrinogen III => 2 S-Adenosyl-L-homocysteine + Dihydrosirohydrochlorin + H+ | cytosol | 2.1.1.107 | cobA or hemDX | -
Sirohydrochlorin dehydrogenase (NAD) | Dihydrosirohydrochlorin + NAD+ => H+ + NADH + Sirohydrochlorin | cytosol | 1.3.1.76 | cobA | -
Sirohydrochlorin ferrochelatase | Fe2+ + Sirohydrochlorin => 3 H+ + Siroheme | cytosol | 4.99.1.4 | cobA | -
Uroporphyrinogen decarboxylase (uroporphyrinogen III) | 4 H+ + Uroporphyrinogen III => 4 CO2 + Coproporphyrinogen III | cytosol | 4.1.1.37 | hemE | -
Coproporphyrinogen oxidase (O2 required) | Coproporphyrinogen III + 2 H+ + O2 => 2 CO2 + 2 H2O + Protoporphyrinogen IX | cytosol | 1.3.3.3 | U0034_RS03690 or hemF | -
Protoporphyrinogen oxidase (aerobic) | 1.5 O2 + Protoporphyrinogen IX => 3 H2O + Protoporphyrin | cytosol | 1.3.3.4 | U0034_RS06530 or prmC | -
Ferrochelatase | Fe2+ + Protoporphyrin => 2 H+ + Protoheme | cytosol | 4.99.1.1 | hemH | -
Oxygen Independent coproporphyrinogen-III oxidase | 2 S-Adenosyl-L-methionine + Coproporphyrinogen III => 2 CO2 + 2 5'-Deoxyadenosine + 2 L-Methionine + Protoporphyrinogen IX | cytosol | 1.3.99.22 | hemW or hemN | -
5'-deoxyadenosine nuclosidase | 5'-Deoxyadenosine + H2O => 5'-deoxyribose + Adenine | cytosol | - | WP_085227119.1 | -
O-Phospho-4-hydroxy-L-threonine:2-oxoglutarate aminotransferase | L-Glutamate + 2-Oxo-3-hydroxy-4-phosphobutanoate <=> 2-Oxoglutarate + O-Phospho-4-hydroxy-L-threonine | cytosol | 2.6.1.52 | serC | -
2-succinyl-5-enolpyruvyl-6-hydroxy-3-cyclohexene-1-carboxylate synthase | 2-Oxoglutarate + H+ + Isochorismate => 2-succinyl-5-enolpyruvyl-6-hydroxy-3-cyclohexene-1-carboxylate + CO2 | cytosol | 2.2.1.9 | - | -
2-succinyl-6-hydroxy-2,4-cyclohexadiene 1-carboxylate synthase | 2-succinyl-5-enolpyruvyl-6-hydroxy-3-cyclohexene-1-carboxylate => 2-Succinyl-6-hydroxy-2,4-cyclohexadiene-1-carboxylate + Pyruvate | cytosol | 4.2.99.20 | U0034_RS16390 | -
O-succinylbenzoate-CoA synthase | 2-Succinyl-6-hydroxy-2,4-cyclohexadiene-1-carboxylate => H2O + O-Succinylbenzoate | cytosol | 4.2.1.113 | U0034_RS19600 | -
O-succinylbenzoate-CoA ligase | ATP + CoA + O-Succinylbenzoate => AMP + Diphosphate + O-Succinylbenzoyl-CoA | cytosol | 6.2.1.26 | - | -
1,4-dihydroxy-2-napthoyl-CoA synthase | H+ + O-Succinylbenzoyl-CoA => 1,4-dihydroxy-2-napthoyl-CoA + H2O | cytosol | - | - | -
1,4-dihydroxy-2-napthoyl-CoA thioesterase | 1,4-dihydroxy-2-napthoyl-CoA + H2O => CoA + 1,4-Dihydroxy-2-naphthoate + H+ | cytosol | - | ybgC | -
S-adenosylmethione:2-demthylmenaquinole methyltransferase (menaquinone 8) | 2-Demethylmenaquinol 8 + S-Adenosyl-L-methionine => S-Adenosyl-L-homocysteine + H+ + Menaquinol 8 | cytosol | 2.1.1.163 | ubiE or U0034_RS14535 | -
4-amino-2-methyl-5-phosphomethylpyrimidine synthetase | 5-amino-1-(5-phospho-D-ribosyl)imidazole + H2O + NAD+ => 4-Amino-2-methyl-5-phosphomethylpyrimidine + 2 Formate + 3 H+ + NADH | cytosol | - | thiC | -
Phosphomethylpyrimidine kinase | 4-Amino-2-methyl-5-phosphomethylpyrimidine + ATP => 2-Methyl-4-amino-5-hydroxymethylpyrimidine diphosphate + ADP | cytosol | 2.7.4.7 | thiD or thiD | -
2-Methyl-4-amino-5-hydroxymethylpyrimidine diphosphatase | 2-Methyl-4-amino-5-hydroxymethylpyrimidine diphosphate + H2O => 4-Amino-2-methyl-5-phosphomethylpyrimidine + H+ + Phosphate | cytosol | - | U0034_RS06325 or U0034_RS09290 | -
Aspartate 1-decarboxylase | L-Aspartate + H+ => Beta-Alanine + CO2 | cytosol | 4.1.1.15 | U0034_RS23180 or panD | -
Pantothenate synthase | Beta-Alanine + ATP + (R)-Pantoate => AMP + H+ + (R)-Pantothenate + Diphosphate | cytosol | 6.3.2.1 | panC | -
Pantothenate kinase | ATP + (R)-Pantothenate => D-4'-Phosphopantothenate + ADP + H+ | cytosol | 2.7.1.33 | U0034_RS11690 | -
Phosphopantothenate-cysteine ligase | D-4'-Phosphopantothenate + CTP + L-Cysteine => N-((R)-4-Phosphopantothenoyl)-L-cysteine + CMP + H+ + Diphosphate | cytosol | 6.3.2.5 | coaBC | -
Phosphopantothenoylcysteine decarboxylase | N-((R)-4-Phosphopantothenoyl)-L-cysteine + H+ => CO2 + Pantetheine 4'-phosphate | cytosol | 4.1.1.36 | coaBC | -
Pantetheine-phosphate adenylyltransferase | ATP + H+ + Pantetheine 4'-phosphate => Dephospho-CoA + Diphosphate | cytosol | 2.7.7.3 | coaD | -
Dephospho-CoA kinase | ATP + Dephospho-CoA => ADP + CoA + H+ | cytosol | 2.7.1.24 | coaE | -
L-aspartate oxidase | L-Aspartate + Ubiquinone-8 => H+ + Iminoaspartate + Ubiquinol-8 | cytosol | - | U0034_RS26085 or nadB | -
L-aspartate oxidase | L-Aspartate + Fumarate => H+ + Iminoaspartate + Succinate | cytosol | 1.5.99 | U0034_RS26085 or nadB | -
L-aspartate oxidase | L-Aspartate + O2 => H+ + Hydrogen peroxide + Iminoaspartate | cytosol | 1.4.3.16 | U0034_RS26085 or nadB | -
Biotin synthase (ala-L producing) | L-Cysteine + Dethiobiotin => L-Alanine + Biotin + 2 H+ | cytosol | - | bioB | -
Biotin synthase | Dethiobiotin + 2 Sulfur <=> Biotin + Hydrogen sulfide | cytosol | 2.8.1.6 | - | -
Biotin synthase | S-Adenosyl-L-methionine + Dethiobiotin + Sulfur => Biotin + 5'-Deoxyadenosine + H+ + L-Methionine | cytosol | 2.8.1.6 | bioB | -
Chorismate pyruvate lyase | Chorismate => 4-Hydroxybenzoate + Pyruvate | cytosol | 4.1.3.40 | U0034_RS14880 | -
Cyclic pyranopterin monophosphate synthase | GTP + H2O => Cyclic pyranopterin monophosphate + Diphosphate | cytosol | 4.1.99.18 | moaA and moaC | -
Molybdopterin synthase | Cyclic pyranopterin monophosphate + Cu2+ + 2 MoaD Protein with thiocarboxylate => 5 H+ + 2 MoaD Protein with carboxylate + Molybdopterin | cytosol | - | moaD and moaE | -
Molybdopterin synthase sulfurylase | ATP + H+ + MoaD Protein with carboxylate => MoaD Protein with bound AMP + Diphosphate | cytosol | - | U0034_RS11910 or U0034_RS13710 | -
MoaD sulfuration (nadh, assumed) | IscS with bound sulfur + MoaD Protein with bound AMP + NADH => AMP + IscS sulfur acceptor protein + MoaD Protein with thiocarboxylate + NAD+ | cytosol | - | U0034_RS02805 and moaD | -
ISC Cysteine desulfuration | L-Cysteine + IscS sulfur acceptor protein => L-Alanine + IscS with bound sulfur | cytosol | - | U0034_RS02805 or U0034_RS27495 | -
ISC [2Fe-2S] regeneration | [2Fe-1S] desulfurated iron-sulfur cluster + IscS with bound sulfur + IscU scaffold protein => 4 H+ + IscS sulfur acceptor protein + IscU with bound [2Fe-2S] cluster | cytosol | - | (sufU and U0034_RS27495) or (U0034_RS02805 and iscU) | -
ISC [2Fe-2S] Synthesis II | FADH2 + 2 Fe2+ + 2 IscS with bound sulfur + IscU with bound [2Fe-2S] cluster => FAD + 6 H+ + 2 IscS sulfur acceptor protein + IscU with two bound [2Fe-2S] clusters | cytosol | - | (sufU and U0034_RS27495) or (U0034_RS02805 and iscU and cyaY) | -
ISC [4Fe-4S] Reduction | FADH2 + 2 H+ + IscU with two bound [2Fe-2S] clusters => FAD + IscU with bound [4Fe-4S] cluster | cytosol | - | iscU or (sufU and U0034_RS27495) | -
ISC [4Fe-4S] Transfer | 4 H+ + IscU with bound [4Fe-4S] cluster => [4Fe-4S] iron-sulfur cluster + IscU scaffold protein | cytosol | - | (sufU and U0034_RS27495) or (iscA and iscU) | -
Lipoate synthase | [4Fe-4S] iron-sulfur cluster + 2 S-Adenosyl-L-methionine + H+ + NAD+ + Octanoate (protein bound) => [2Fe-2S] iron-sulfur cluster + 2 5'-Deoxyadenosine + 2 Fe2+ + Lipoate (protein bound) + 2 L-Methionine + NADH | cytosol | - | lipA | -
Biotin synthase | [2Fe-2S] iron-sulfur cluster + S-Adenosyl-L-methionine + Dethiobiotin => [2Fe-1S] desulfurated iron-sulfur cluster + Biotin + 5'-Deoxyadenosine + H+ + L-Methionine | cytosol | - | bioB | -
ISC [2Fe-2S] Transfer | 4 H+ + IscU with bound [2Fe-2S] cluster => [2Fe-2S] iron-sulfur cluster + IscU scaffold protein | cytosol | - | (sufU and U0034_RS27495) or (iscA and iscU) | -
Molybdopterin adenylyltransferase | ATP + H+ + Molybdopterin => Adenylated molybdopterin + Diphosphate | cytosol | 2.7.7.75 | mog | -
Bis-molybdenum cofactor synthase | Molybdenum cofactor + Adenylated molybdopterin => AMP + Bis-molybdenum cofactor + Cu2+ | cytosol | - | moeA or U0034_RS24020 | -
Bis-molybdopterin guanine dinucleotide synthase (single GDP) | Bis-molybdenum cofactor + GTP + H+ => Bis-molybdopterin mono-guanine dinucleotide + Diphosphate | cytosol | - | mobA | -
Bis-molybdopterin guanine dinucleotide synthase | Bis-molybdopterin mono-guanine dinucleotide + GTP + H+ => Bis-molybdopterin guanine dinucleotide + Diphosphate | cytosol | - | mobA | -
Molybdenum cofactor synthase | 2 H+ + Molybdate + Adenylated molybdopterin => AMP + Cu2+ + H2O + Molybdenum cofactor | cytosol | - | moeA or U0034_RS24020 | -
3,4-Dihydroxy-2-butanone-4-phosphate synthase | D-Ribulose 5-phosphate => 3,4-dihydroxy-2-butanone 4-phosphate + Formate + H+ | cytosol | 4.1.99.12 | ribBA or ribA or ribB | -
Riboflavin synthase | 4-(1-D-Ribitylamino)-5-aminouracil + 3,4-dihydroxy-2-butanone 4-phosphate => 6,7-Dimethyl-8-(1-D-ribityl)lumazine + 2 H2O + Phosphate | cytosol | 2.5.1.78 | ribH | -
Riboflavin synthase | 2 6,7-Dimethyl-8-(1-D-ribityl)lumazine => 4-(1-D-Ribitylamino)-5-aminouracil + Riboflavin | cytosol | 2.5.1.9 | ribH or U0034_RS04555 | -
Riboflavin kinase | ATP + Riboflavin => ADP + FMN + H+ | cytosol | 2.7.1.26 | U0034_RS21470 or U0034_RS13985 | -
FMN adenylyltransferase | ATP + FMN + H+ => FAD + Diphosphate | cytosol | 2.7.7.2 | U0034_RS13985 | -
FMN reductase | FMN + H+ + NADH => Reduced FMN + NAD+ | cytosol | 1.5.1.42 | msuE or U0034_RS25790 or U0034_RS18690 | -
FMN reductase | FMN + H+ + NADPH => Reduced FMN + NADP+ | cytosol | 1.5.1.39 | msuE or U0034_RS25790 | -
Erythrose 4-phosphate dehydrogenase | D-Erythrose 4-phosphate + H2O + NAD+ <=> 4-Phospho-D-erythronate + 2 H+ + NADH | cytosol | 1.2.1.72 | - | -
Erythronate 4-phosphate (4per) dehydrogenase | 4-Phospho-D-erythronate + NAD+ <=> H+ + NADH + 2-Oxo-3-hydroxy-4-phosphobutanoate | cytosol | 1.1.1.290 | - | -
FAD reductase | FAD + H+ + NADH => FADH2 + NAD+ | cytosol | 1.5.1.45 | WP_085229401.1 | -
GDP diphosphokinase | ATP + GDP => AMP + H+ + Guanosine 3',5'-bis(diphosphate) | cytosol | 2.7.6.5 | U0034_RS04320 | -
Guanosine-3',5'-bis(diphosphate) 3'-diphosphatase | H2O + Guanosine 3',5'-bis(diphosphate) => GDP + Diphosphate | cytosol | 3.1.7.2 | U0034_RS04320 | -
Glutathione hydralase (periplasmic) | Reduced glutathione + H2O => Cys-Gly + L-Glutamate | periplasm | 3.4.19, 3.4.19.13 | ggt | -
GTP cyclohydrolase I | GTP + H2O => 2-Amino-4-hydroxy-6-(erythro-1,2,3-trihydroxypropyl)dihydropteridine triphosphate + Formate + H+ | cytosol | 3.5.4.16 | folE2 or folE | -
Dihydroneopterin triphosphate pyrophosphatase | 2-Amino-4-hydroxy-6-(erythro-1,2,3-trihydroxypropyl)dihydropteridine triphosphate + H2O => Dihydroneopterin monophosphate + H+ + Diphosphate | cytosol | 3.6.1.67 | U0034_RS06895 or U0034_RS06820 or nudB or recQ or U0034_RS09855 | -
Dihydroneopterin monophosphate dephosphorylase | Dihydroneopterin monophosphate + H2O => Dihydroneopterin + Phosphate | cytosol | 3.6.1.- | U0034_RS06820 or recQ or U0034_RS09855 | -
Dihydroneopterin aldolase reversible | Dihydroneopterin <=> 6-hydroxymethyl dihydropterin + Glycolaldehyde | cytosol | 4.1.2.25 | U0034_RS17515 | -
6-hydroxymethyl-dihydropterin pyrophosphokinase | 6-hydroxymethyl dihydropterin + ATP => 6-hydroxymethyl-dihydropterin pyrophosphate + AMP + H+ | cytosol | 2.7.6.3 | folK | -
GTP cyclohydrolase II (25drapp) | GTP + 3 H2O => 2,5-Diamino-6-(ribosylamino)-4-(3H)-pyrimidinone 5'-phosphate + Formate + 2 H+ + Diphosphate | cytosol | 3.5.4.25 | ribBA or ribA | -
Diaminohydroxyphosphoribosylaminopryrimidine deaminase (25drapp) | 2,5-Diamino-6-(ribosylamino)-4-(3H)-pyrimidinone 5'-phosphate + H+ + H2O => 5-Amino-6-(5'-phosphoribosylamino)uracil + Ammonium | cytosol | 3.5.4.26 | ribD | -
5-amino-6-(5-phosphoribosylamino)uracil reductase | 5-Amino-6-(5'-phosphoribosylamino)uracil + H+ + NADPH => 5-Amino-6-(5'-phosphoribitylamino)uracil + NADP+ | cytosol | 1.1.1.193 | ribD | -
Pyrimidine phosphatase | 5-Amino-6-(5'-phosphoribitylamino)uracil + H2O => 4-(1-D-Ribitylamino)-5-aminouracil + Phosphate | cytosol | 3.1.3.- | aceK | -
GTP diphosphokinase | ATP + GTP => AMP + Guanosine 3'-diphosphate 5'-triphosphate + H+ | cytosol | 2.7.6.5 | U0034_RS03765 | -
Guanosine 3'-diphosphate 5'-triphosphate 3'-diphosphatase | Guanosine 3'-diphosphate 5'-triphosphate + H2O => GTP + Diphosphate | cytosol | 3.1.7.2 | U0034_RS04320 | -
Guanosine-5'-triphosphate,3'-diphosphate diphosphatase | Guanosine 3'-diphosphate 5'-triphosphate + H2O => H+ + Phosphate + Guanosine 3',5'-bis(diphosphate) | cytosol | 3.6.1.40 | ppx | -
Hydroxymethylpyrimidine kinase (ATP) | 4-Amino-5-hydroxymethyl-2-methylpyrimidine + ATP => 4-Amino-2-methyl-5-phosphomethylpyrimidine + ADP + H+ | cytosol | 2.7.1.49 | thiD or thiD or pdxY | -
Isochorismate synthase | Chorismate <=> Isochorismate | cytosol | 5.4.4.2 | U0034_RS27685 | -
Lipoyl(octanoyl) transferase | H+ + Octanoyl-ACP (n-C8:0ACP) => Acyl carrier protein + Octanoate (protein bound) | cytosol | - | lipB | -
3-methyl-2-oxobutanoate hydroxymethyltransferase | 3-Methyl-2-oxobutanoate + H2O + 5,10-Methylenetetrahydrofolate => 2-Dehydropantoate + 5,6,7,8-Tetrahydrofolate | cytosol | 2.1.2.11 | panB | -
2-dehydropantoate 2-reductase | 2-Dehydropantoate + H+ + NADPH => NADP+ + (R)-Pantoate | cytosol | 1.1.1.169 | WP_085225887.1 or U0034_RS24380 or U0034_RS25900 | -
NAD diphosphatase | H2O + NAD+ => AMP + 2 H+ + NMN | cytosol | 3.6.1.9 | ligA or U0034_RS18885 | -
Nicotinamide-nucleotide adenylyltransferase | ATP + H+ + NMN => NAD+ + Diphosphate | cytosol | 2.7.7.18 | WP_085230094.1 | -
NAD kinase | ATP + NAD+ => ADP + H+ + NADP+ | cytosol | 2.7.1.23 | U0034_RS06035 | -
NAD nucleosidase | H2O + NAD+ => ADPribose + H+ + Nicotinamide | cytosol | 3.5.1.- | - | -
Nicotinamidase | H2O + Nicotinamide => Nicotinate + Ammonium | cytosol | 3.5.1.19 | U0034_RS16650 or WP_085228571.1 or pncA | -
Nicotinic acid mononucleotide pyrophosphorylase | ATP + H2O + Nicotinate + 5-Phospho-alpha-D-ribose 1-diphosphate => ADP + Nicotinate D-ribonucleotide + Phosphate + Diphosphate | cytosol | 6.3.4.21 | pncB | -
Ribosylnicotinamide kinase | ATP + N Ribosylnicotinamide C11H15N2O5 => ADP + H+ + NMN | cytosol | 2.7.1.22 | U0034_RS27950 | -

Genes: U0034_RS06325, U0034_RS09290, WP_085227119.1, pabB, mltG, glyA, ubiE, U0034_RS14535, araH, WP_085230704.1, thiC, ribD, U0034_RS23180, panD, U0034_RS26085, nadB, moeA, U0034_RS24020, mobA, bioB, ispE, U0034_RS14880, moaA, moaC, U0034_RS03690, hemF, hemW, hemN, ribBA, ribA, ribB, U0034_RS15710, folC, ybgC, U0034_RS17515, WP_085224119.1, U0034_RS27305, WP_085226724.1, ispH, U0034_RS06820, recQ, U0034_RS09855, U0034_RS06895, nudB, coaE, WP_085225887.1, U0034_RS24380, U0034_RS25900, U0034_RS01735, dxs, WP_085229401.1, U0034_RS13495, hemH, U0034_RS13985, msuE, U0034_RS25790, U0034_RS18690, hemL, U0034_RS04320, gshA, hemA, gltX, gluQRS, hpnD, U0034_RS24255, ggt, gshB, folE2, folE, ppx, U0034_RS03765, ubiA, cyoE, hemC, thiD, pdxY, folK, sufU, U0034_RS27495, U0034_RS02805, iscU, cyaY, iscA, U0034_RS27685, lipB, lipA, ispG, U0034_RS17975, ispF, ispD, moaD, panB, mog, moaE, U0034_RS11910, U0034_RS13710, ligA, U0034_RS18885, U0034_RS06035, pncB, WP_085230094.1, U0034_RS16650, WP_085228571.1, pncA, WP_085230403.1, U0034_RS06850, serC, U0034_RS04630, U0034_RS03590, U0034_RS07195, ubiB, panC, pdxH, U0034_RS00665, pdxA, pdxJ, aceK, U0034_RS11690, hemB, coaBC, U0034_RS06530, prmC, coaD, nadA, U0034_RS21470, ribH, U0034_RS04555, U0034_RS27950, fghA, U0034_RS16390, cobA, U0034_RS19600, thiL, U0034_RS07720, thiE, uppS, hemDX, hemE